Pathway: alpha-Linolenic acid metabolism - Oncorhynchus kisutch (coho salmon)
KEGG pathway oki00592
Organism: Oncorhynchus kisutch (coho salmon) (Eukaryotes > Animals > Fishes > other Teleostei)
Derived from the reference map by orthology, which does not show that the pathway is active here.
Class: Metabolism > Lipid metabolism

Reactions
* OPC8-CoA => trans-2-Enoyl-OPC8-CoA. OPC8-CoA + FAD <=> trans-2-Enoyl-OPC8-CoA + FADH2 (R07888, EC 1.3.3.6). Catalysed by acyl-CoA oxidase: acox1 (109865721), 109875945, acox3 (109896850).
* 3-Oxo-OPC8-CoA => OPC6-CoA. OPC6-CoA + Acetyl-CoA <=> CoA + 3-Oxo-OPC8-CoA (R07891, EC 2.3.1.16). Catalysed by acetyl-CoA acyltransferase 1: acaa1 (109880058).
* OPC6-CoA => trans-2-Enoyl-OPC6-CoA. OPC6-CoA + FAD <=> trans-2-Enoyl-OPC6-CoA + FADH2 (R07892, EC 1.3.3.6). Catalysed by acyl-CoA oxidase: acox1, 109875945, acox3.
* 3-Oxo-OPC6-CoA => OPC4-CoA. OPC4-CoA + Acetyl-CoA <=> CoA + 3-Oxo-OPC6-CoA (R07895, EC 2.3.1.16). Catalysed by acetyl-CoA acyltransferase 1: acaa1.
* OPC4-CoA => trans-2-Enoyl-OPC4-CoA. OPC4-CoA + FAD <=> trans-2-Enoyl-OPC4-CoA + FADH2 (R07896, EC 1.3.3.6). Catalysed by acyl-CoA oxidase: acox1, 109875945, acox3.
* 3-Oxo-OPC4-CoA => (+)-7-Isojasmonic acid CoA. (+)-7-Isojasmonic acid CoA + Acetyl-CoA <=> CoA + 3-Oxo-OPC4-CoA (R07899, EC 2.3.1.16). Catalysed by acetyl-CoA acyltransferase 1: acaa1.
* (9Z,12Z,15Z)-Octadecatrienoic acid => Stearidonic acid. (9Z,12Z,15Z)-Octadecatrienoic acid + Reduced acceptor + Oxygen <=> Stearidonic acid + Acceptor + 2 H2O (R07861, EC 1.14.19.-). Catalysed by acyl-CoA 6-desaturase (Delta-6 desaturase): 109884127, 109884128, 109886014, 109898183.
* Phosphatidylcholine => (9Z,12Z,15Z)-Octadecatrienoic acid. Phosphatidylcholine + H2O <=> 1-Acyl-sn-glycero-3-phosphocholine + (9Z,12Z,15Z)-Octadecatrienoic acid (R07859, EC 3.1.1.4). Catalysed by secretory phospholipase A2: 109865954, 109877064, pla2g1b (109878424), 109878434, 109879864, 109881937, pla2g12b (109882801), 109889298, pla2g3 (109891715), 109892249, 109895093, 109897603, 109904849, 109909428, 116358891, 116364344; phospholipase B1, membrane-associated: 109866435, 109900910, si:dkey-177p2.18 (109901390), 116374729; cytosolic phospholipase A2: pla2g4aa (109871574), pla2g4f.1 (109889895), 109898161, 109899096, pla2g4ab (109902883), 109906823, 116354066; calcium-independent phospholipase A2: 109884205, 116352991; HRAS-like suppressor 3: 109874224, 109879827, 109887793, plaat1l (109894727), 109910276, 116353333.
* Phosphatidylcholine => (9Z,12Z,15Z)-Octadecatrienoic acid. Phosphatidylcholine + H2O <=> 2-Acyl-sn-glycero-3-phosphocholine + (9Z,12Z,15Z)-Octadecatrienoic acid (R07860, EC 3.1.1.32). Catalysed by HRAS-like suppressor 3: 109874224, 109879827, 109887793, plaat1l, 109910276, 116353333.

Compounds on the reference map, across all species
Phosphatidylcholine; (9S,13S,15Z)-12-Oxophyto-10,15-dienoate; (9Z,15Z)-(13S)-12,13-Epoxyoctadeca-9,11,15-trienoic acid; (9S,13S,15Z)-12-Oxo-10,11-dihydrophyto-15-enoate; 13(S)-HPOT; (9Z,12Z,15Z)-Octadecatrienoic acid; (-)-Jasmonic acid; 3-Hexenol; Methyl jasmonate; Stearidonic acid; Traumatic acid; Traumatin; 3-Hexenal; 12-Oxo-9(Z)-dodecenoic acid; 13(S)-HOT; (+)-7-Isojasmonic acid; (+)-7-Isomethyljasmonate; Etherolenic acid; Colnelenic acid; 9(S)-HPOT; 9-Oxononanoic acid; 3,6-Nonadienal; 9,10-EOT; 10-OPDA; 9(S)-HOT; OPC8-CoA; trans-2-Enoyl-OPC8-CoA; 3-Oxo-OPC8-CoA; OPC6-CoA; trans-2-Enoyl-OPC6-CoA; 3-Oxo-OPC6-CoA; OPC4-CoA; trans-2-Enoyl-OPC4-CoA; 3-Oxo-OPC4-CoA; (+)-7-Isojasmonic acid CoA; 2(R)-HPOT; 2(R)-HOT; Heptadecatrienal; Norlinolenic acid; Volicitin; 17-Hydroxylinolenic acid; (3Z)-Hex-3-en-1-yl acetate; 9-Hydroxy-12-oxo-10(E),15(Z)-octadecadienoic acid; 9-Hydroxy-12-oxo-15(Z)-octadecenoic acid
